Glycolate biosynthesis in Stenotrophomonas maltophilia K279a

Class: Organic acid metabolism. Proteins placed by automatic annotation (unreviewed entries).

Sub-pathway: glycolate from 2-phosphoglycolate
Step 1 of 1: phosphoglycolate phosphatase (EC 3.1.3.18). Genes: gph (Smlt0584, B2FLR7), gph (Smlt3313, B2FMF3)
  2-phosphoglycolate + H2O = glycolate + phosphate [RHEA:14369]
